EMBL GEMs Carboxydothermus hydrogenoformans Z 2901: Reactions with no subsystem
Organism: Carboxydothermus hydrogenoformans Z 2901
25 reactions and 20 genes.

reaction | equation | compartment | EC | gene rule | PMID
ALCD3: Alcohol dehydrogenase (propanol) | NAD+ + 1-Propanol <=> H+ + NADH + Propanal | cytosol | 1.1.1.202 | WP_011343848.1 | -
ALCD4y: Alcohol dehydrogenase (butanol) NADP depnedent | NADP+ + Butanol => Butanal + H+ + NADPH | cytosol | 1.1.1, 1.1.1.-, 1.1.1.1 | WP_049752090.1 | -
ASR2: Arsenate reductase (thioredoxin) | Arsenate + Reduced thioredoxin => Arsenite + H2O + Oxidized thioredoxin | cytosol | 1.20.4.4 | - | -
CMLDC: 4 carboxymuconolactone decarboxylase | 4-Carboxymuconolactone => CO2 + H+ + 5-Oxo-4,5-dihydrofuran-2-acetate | cytosol | 4.1.1.44 | WP_011343781.1 | -
CYSTAi: Cysteine transaminase irreversible | L-Glutamate + Mercaptopyruvate => 2-Oxoglutarate + L-Cysteine | cytosol | 2.6.1.3 | - | -
CYSLY3: Cysteine lyase (nadph) | L-Cysteine + H+ + NADPH => L-Alanine + Hydrogen sulfide + NADP+ | cytosol | - | WP_011342959.1 | -
Growth: Biomass reaction | 0.000215957 10-Formyltetrahydrofolate + 0.497466 L-Alanine + 0.000215957 S-Adenosyl-L-methionine + 0.286451 L-Arginine + 0.233442 L-Asparagine + 0.233442 L-Aspartate + 52.4155 ATP + 0.00504062 Calcium + 0.00504062 Chloride + 0.000557809 CoA + 9.68419e-05 Co2+ + 0.129292 CTP + 0.000686609 Cu2+ + 0.0886878 L-Cysteine + 0.0253397 DATP + 0.0261638 DCTP + 0.0261638 DGTP + 0.0253397 DTTP + 0.000215957 FAD + 0.00650293 Fe2+ + 0.00756142 Fe3+ + 0.254849 L-Glutamine + 0.254849 L-Glutamate + 0.59329 Glycine + 0.208303 GTP + 47.0666 H2O + 0.0917461 L-Histidine + 0.281354 L-Isoleucine + 0.189029 Potassium + 0.436303 L-Leucine + 0.332324 L-Lysine + 0.148832 L-Methionine + 0.00840103 Magnesium + 0.000215957 5,10-Methylenetetrahydrofolate + 0.000669178 Mn2+ + 9.68419e-05 Menaquinol 8 + 0.00177318 NAD+ + 0.000432883 NADP+ + 0.179414 L-Phenylalanine + 0.214074 L-Proline + 0.000215957 Pyridoxal 5'-phosphate + 0.000215957 Riboflavin + 0.208977 L-Serine + 0.004201 Sulfate + 0.000215957 5,6,7,8-Tetrahydrofolate + 0.000215957 Thiamine diphosphate + 0.245675 L-Threonine + 0.0550478 L-Tryptophan + 0.133541 L-Tyrosine + 0.0968419 Undecaprenyl-diphospho-N-acetylmuramoyl-(N-acetylglucosamine)-L-ala-D-glu-meso-2,6-diaminopimeloyl-D-ala-D-ala + 0.139553 UTP + 0.409798 L-Valine + 0.000330231 Zinc => 52.2462 ADP + 52.2462 H+ + 52.242 Phosphate + 0.749462 Diphosphate | cytosol | - | - | -
SCYSSL_1: SCYSSL | 2 Reduced glutathione + S-Sulfo-L-cysteine <=> L-Cysteine + Oxidized glutathione + H+ + Sulfite | cytosol | - | - | -
SHSL1_1: O succinylhomoserine lyase  L cysteine | L-Cysteine + O-Succinyl-L-homoserine => H+ + Succinate + L Cystathionine | cytosol | - | WP_011344297.1 | -
CYSTGL_1: Cystathionine g lyase | H2O + L Cystathionine => 2-Oxobutanoate + L-Cysteine + Ammonium | cytosol | - | - | -
ECOAH5_2: 3 hydroxyacyl CoA dehydratase  3 hydroxydodecanoyl CoA | (S)-3-Hydroxydodecanoyl-CoA <=> H2O + Trans Dodec 2 enoyl CoA | cytosol | - | WP_011344634.1 or WP_041537683.1 | -
GRXR: Glutaredoxin reductase | Glutaredoxin (oxidized) + 2 Reduced glutathione => Glutaredoxin (reduced) + Oxidized glutathione | cytosol | 1.8.4.2 | WP_083757237.1 | -
HACD1_2: 3 hydroxyacyl CoA dehydrogenase  acetoacetyl CoA | Acetoacetyl-CoA + H+ + NADH <=> NAD+ + S 3 Hydroxybutyryl CoA | cytosol | - | WP_011344506.1 or WP_011344512.1 | -
ECOAH1_2: 3 hydroxyacyl CoA dehydratase  3 hydroxybutanoyl CoA | S 3 Hydroxybutyryl CoA <=> Crotonoyl-CoA + H2O | cytosol | - | WP_011344634.1 or WP_041537683.1 | -
HMGCOASi: Hydroxymethylglutaryl CoA synthase (ir) | Acetoacetyl-CoA + Acetyl-CoA + H2O => CoA + H+ + Hydroxymethylglutaryl CoA | cytosol | 2.3.3.10 | WP_011344637.1 | -
ICH: IMP cyclohydrolase | 5-Formamido-1-(5-phospho-D-ribosyl)imidazole-4-carboxamide => H2O + IMP | cytosol | 3.5.4.10 | WP_011344000.1 | -
KARA1i: Acetohydroxy acid isomeroreductase | (S)-2-Acetolactate + H+ + NADPH => (R)-2,3-Dihydroxy-3-methylbutanoate + NADP+ | cytosol | 1.1.1.86 | WP_011343453.1 | -
NADHPO: NADH peroxidase | H+ + Hydrogen peroxide + NADH => 2 H2O + NAD+ | cytosol | 1.11.1.1 | - | -
OP4ENH3 | H2O + 2-Oxopent-4-enoate => 4-Hydroxy-2-oxopentanoate | cytosol | 4.2.1.80 | WP_011344188.1 | -
HOPNTAL3 | 4-Hydroxy-2-oxopentanoate => Acetaldehyde + Pyruvate | cytosol | 4.1.3.39 | WP_011344190.1 | -
AOR_CL: Acetaldehyde:ferredoxin oxidoreductase | Acetaldehyde + H2O + Ferredoxin (oxidized form 4:2) => Acetate + 3 H+ + Ferredoxin (reduced form 4:2) | cytosol | - | WP_011343719.1 | -
FRNDPR2r_1: Ferredoxin : nadp reductase | H+ + NADH + 2 NADP+ + Ferredoxin (reduced form 4:2) => NAD+ + 2 NADPH + Ferredoxin (oxidized form 4:2) | cytosol | - | WP_011344883.1 | -
CPPPGOAN2_1: Oxygen Independent coproporphyrinogen-III oxidase | 2 S-Adenosyl-L-methionine + Coproporphyrinogen III + 2 NADPH + 2 Ferredoxin (oxidized form 4:2) => 2 CO2 + 2 5'-Deoxyadenosine + 2 H+ + 2 L-Methionine + 2 NADP+ + Protoporphyrinogen IX + 2 Ferredoxin (reduced form 4:2) | cytosol | - | WP_011343348.1 | -
PGK_1: Phosphoglycerate kinase | 3-Phospho-D-glyceroyl phosphate + ADP <=> 3-Phospho-D-glycerate + ATP | cytosol | - | WP_011343229.1 | -
PGM_1: Phosphoglycerate mutase | 3-Phospho-D-glycerate <=> D-Glycerate 2-phosphate | cytosol | 5.4.2.12 | WP_011343231.1 | -

Genes: WP_011343848.1, WP_049752090.1, WP_011343719.1, WP_011343781.1, WP_011343348.1, WP_011342959.1, WP_011344634.1, WP_041537683.1, WP_011344883.1, WP_083757237.1, WP_011344506.1, WP_011344512.1, WP_011344637.1, WP_011344190.1, WP_011344000.1, WP_011343453.1, WP_011344188.1, WP_011343229.1, WP_011343231.1, WP_011344297.1